Solute transport > channels > mechanosensitive cation channel (MCA)
Brassica rapa, MapMan bin assignment (PLAZA 5.0)

Identifier: 24.3.6
Parent bin: Solute transport > channels

Genes assigned to this bin (4):
BraA01t00263Z, BraA03t15464Z, BraA09t36796Z, BraA09t36803Z
